RNA polymerase - Candidatus Nasuia deltocephalinicola
KEGG pathway ndl03020
Organism: Candidatus Nasuia deltocephalinicola (Prokaryotes > Bacteria > Betaproteobacteria > Nasuia)
Projected from a reference pathway through KEGG orthologs, so not all of it need apply to this organism.
Only part of this genome's gene assignments is listed here.
Class: Genetic Information Processing > Transcription

Genes
  rpoA (NASALF_045): DNA-directed RNA polymerase subunit alpha [K03040; EC 2.7.7.6]
  rpoB (NASALF_016): DNA-directed RNA polymerase subunit beta [K03043; EC 2.7.7.6]
  rpoC (NASALF_017): DNA-directed RNA polymerase subunit beta' [K03046; EC 2.7.7.6]
